Ubiquinone biosynthesis in Paracoccus zhejiangensis

Class: Cofactor biosynthesis. Proteins placed by automatic annotation (unreviewed entries).

Member: 4-hydroxybenzoate polyprenyltransferase (EC 2.5.1.39). Genes: ubiA (CX676_17185, A0A2H5F294)
  all-trans-octaprenyl diphosphate + 4-hydroxybenzoate = 4-hydroxy-3-(all-trans-octaprenyl)benzoate + diphosphate [RHEA:27782]
Member: 2-methoxy-6-polyprenyl-1,4-benzoquinol methylase (EC 2.1.1.201); demethylmenaquinone methyltransferase (EC 2.1.1.163). Genes: ubiE (CX676_11835, A0A2H5F452)
  a 2-methoxy-6-(all-trans-polyprenyl)benzene-1,4-diol + S-adenosyl-L-methionine = a 5-methoxy-2-methyl-3-(all-trans-polyprenyl)benzene-1,4-diol + S-adenosyl-L-homocysteine + H(+) [RHEA:28286]
  a 2-demethylmenaquinol + S-adenosyl-L-methionine = a menaquinol + S-adenosyl-L-homocysteine + H(+) [RHEA:42640]
Member: 3-demethylubiquinol 3-O-methyltransferase (EC 2.1.1.64); 2-polyprenyl-6-hydroxyphenol methylase (EC 2.1.1.222). Genes: ubiG (CX676_11430, A0A2H5EZH1)
  a 3-demethylubiquinol + S-adenosyl-L-methionine = a ubiquinol + S-adenosyl-L-homocysteine + H(+) [RHEA:44380]
  a 3-(all-trans-polyprenyl)benzene-1,2-diol + S-adenosyl-L-methionine = a 2-methoxy-6-(all-trans-polyprenyl)phenol + S-adenosyl-L-homocysteine + H(+) [RHEA:31411]
Other members. Genes: CX676_06675 (A0A2H5EX54), ubiB (CX676_11840, A0A2H5EZQ1), CX676_12515 (A0A2H5F028)
